Folate biosynthesis in Ndongobacter massiliensis Marseille-P3170T

Genome GCF_900120375.1 (Tissierellia); 3 of 9 orthologous groups present.

- NIF3, GTP cyclohydrolase II (COG0327; EC 3.5.4.16): BQ7385_RS04450 (WP_072514438.1, 294 aa)
- FolC, Folylpolyglutamate synthase/Dihydrofolate synthase (COG0285; EC 6.3.2.12;EC 6.3.2.17): BQ7385_RS04210 (WP_072514393.1, 443 aa), BQ7385_RS04215 (WP_072514394.1, 392 aa)
- FolA, Dihydrofolate reductase (COG0262; EC 1.5.1.3): BQ7385_RS06745 (WP_072514823.1, 182 aa)
Not found in this genome: FolE (COG0302), FolE2 (COG1469), PhoA (COG1785), FolB (COG1539), FolK (COG0801), FolP (COG0294)
